Tetrahydrofolate interconversion in Cutibacterium porci

Class: One-carbon metabolism. Proteins placed by automatic annotation (unreviewed entries).

Member: glycine hydroxymethyltransferase (EC 2.1.2.1). Genes: glyA (FYJ43_03125, A0A7K0J541)
  (6R)-5,10-methylene-5,6,7,8-tetrahydrofolate + glycine + H2O = (6S)-5,6,7,8-tetrahydrofolate + L-serine [RHEA:15481]
Member: methylenetetrahydrofolate reductase (NADH) (EC 1.5.1.54); methylenetetrahydrofolate reductase [NAD(P)H] (EC 1.5.1.20). Genes: metF (FYJ43_07345, A0A7K0J7P9)
  (6S)-5-methyl-5,6,7,8-tetrahydrofolate + NAD(+) = (6R)-5,10-methylene-5,6,7,8-tetrahydrofolate + NADH + H(+) [RHEA:19821]
Member: formate--tetrahydrofolate ligase (EC 6.3.4.3). Genes: fhs (FYJ43_01320, A0A7K0J478)
  (6S)-5,6,7,8-tetrahydrofolate + formate + ATP = (6R)-10-formyltetrahydrofolate + ADP + phosphate [RHEA:20221]
Member: methylenetetrahydrofolate dehydrogenase (NADP(+)) (EC 1.5.1.5); methenyltetrahydrofolate cyclohydrolase (EC 3.5.4.9). Genes: folD (FYJ43_08105, A0A7K0J7S4)
  (6R)-5,10-methylene-5,6,7,8-tetrahydrofolate + NADP(+) = (6R)-5,10-methenyltetrahydrofolate + NADPH [RHEA:22812]
  (6R)-5,10-methenyltetrahydrofolate + H2O = (6R)-10-formyltetrahydrofolate + H(+) [RHEA:23700]
